# Sulfur relay system - Mycolicibacterium brumae
KEGG pathway mbrm04122
Organism: Mycolicibacterium brumae (Prokaryotes > Bacteria > Actinomycetota > Mycolicibacterium)
The steps and any description are KEGG's general ones. This genome's genes are matched to them by orthology.
Only part of this genome's gene assignments is listed here.
Class: Genetic Information Processing > Folding, sorting and degradation

Ubiquitin and ubiquitin-like proteins (Ubls) are signalling messengers that control many cellular functions, such as cell proliferation, apoptosis, and DNA repair. It is suggested that Ub-protein modification evolved from prokaryotic sulfurtransfer systems. Molybdenum cofactor (Moco) and thiamin are sulfur-containing cofactors whose biosynthesis includes a key sulfur transfer step that uses unique sulfur carrier proteins, MoaD and ThiS. Ubiquitin, MoaD, and ThiS are all structurally related proteins whose C-termini are activated through adenylation by homologous E1-like enzymes. s2T biosynthesis may share similar chemistry with Moco and thiamin synthesis. In Saccharomyces cerevisiae, Urm1 and Uba4 function as part of a ubl protein conjugation system, though they have sequence homology to bacterial sulfur-transfer enzymes and the ability to function in sulfur transfer.

[Genes]
* mnmA (L2Z93_002621): tRNA-uridine 2-sulfurtransferase [K00566; EC 2.8.1.13]
* thiS (L2Z93_003480): sulfur carrier protein [K03154]
* moaC (L2Z93_002334): cyclic pyranopterin monophosphate synthase [K03637; EC 4.6.1.17]
* moaA (L2Z93_002345): GTP 3',8-cyclase [K03639; EC 4.1.99.22]
* moeB (L2Z93_002951): sulfur-carrier protein adenylyltransferase/sulfurtransferase [K21147; EC 2.7.7.80, 2.7.7.-, 2.8.1.11, 2.8.1.-]
